# Arabinogalactan biosynthesis - Mycobacterium - Corynebacterium ammoniagenes
KEGG pathway camg00572
Organism: Corynebacterium ammoniagenes (Prokaryotes > Bacteria > Actinomycetota > Corynebacterium)
Genes are placed on KEGG's reference pathway by orthology. The organism may not use every step.
Class: Metabolism > Glycan biosynthesis and metabolism

Just like lipoarabinomannan (map00571), arabinogalactan (AG) is a major heteropolysaccharide found on the mycobacterium cell wall. AG consists of a linear galactan chain of galactofuranosyl (Galf) residues covalently connected to peptidoglycan (PG), with branches of three similar arabinan chains comprising arabinofuranosyl (Araf) residues. The non-reducing ends of arabinans are often covalently attached to the long fatty acids of mycolic acids. Thus, the covalently linked network of PG and mycolylated AG, termed the mycolyl-arabinogalactan-peptidoglycan (mAGP) complex, forms an exceptionally robust cell wall and provides a permeability barrier to antibiotics.

## Galactofuranan biosynthesis, decaprenyl phosphate + UDP-GlcNAc (+ dTDP-Rha/UDP-Galf) => GL-5 (module M00888, complete in this genome)
1. Decaprenol phosphate + UDP-N-acetyl-D-glucosamine => GlcNAc-pyrophosphoryldecaprenol. UDP-N-acetyl-D-glucosamine + Decaprenol phosphate <=> UMP + GlcNAc-pyrophosphoryldecaprenol (R12075, EC 2.7.8.35). Catalysed by UDP-GlcNAc:undecaprenyl-phosphate/decaprenyl-phosphate GlcNAc-1-phosphate transferase: CAMM_08155.
2. GlcNAc-pyrophosphoryldecaprenol + dTDP-L-rhamnose => Rhamnosyl-N-acetyl-glucosaminyl-decaprenyl diphosphate. dTDP-L-rhamnose + GlcNAc-pyrophosphoryldecaprenol <=> dTDP + Rhamnosyl-N-acetyl-glucosaminyl-decaprenyl diphosphate (R12077, EC 2.4.1.289). Catalysed by N-acetylglucosaminyl-diphospho-decaprenol L-rhamnosyltransferase: CAMM_10040.
3. Rhamnosyl-N-acetyl-glucosaminyl-decaprenyl diphosphate + UDP-alpha-D-galactofuranose => Glycolipid 3. UDP-alpha-D-galactofuranose + Rhamnosyl-N-acetyl-glucosaminyl-decaprenyl diphosphate <=> UDP + Glycolipid 3 (R12078, EC 2.4.1.287). Catalysed by rhamnopyranosyl-N-acetylglucosaminyl-diphospho-decaprenol beta-1,3/1,4-galactofuranosyltransferase: CAMM_01090.
4. Glycolipid 3 => Glycolipid 4. UDP-alpha-D-galactofuranose + Glycolipid 3 <=> UDP + Glycolipid 4 (R12079, EC 2.4.1.287). Catalysed by rhamnopyranosyl-N-acetylglucosaminyl-diphospho-decaprenol beta-1,3/1,4-galactofuranosyltransferase: CAMM_01090.
5. Glycolipid 4 => Glycolipid 5. UDP-alpha-D-galactofuranose + Glycolipid 4 <=> UDP + Glycolipid 5 (R12080, EC 2.4.1.288). Catalysed by galactofuranosylgalactofuranosylrhamnosyl-N-acetylglucosaminyl-diphospho-decaprenol beta-1,5/1,6-galactofuranosyltransferase: CAMM_11885.

## Further reactions
* AGP + Trehalose monomycolate => mAGP. Trehalose monomycolate + AGP <=> alpha,alpha-Trehalose + mAGP (R13278, EC 2.3.1.-). Catalysed by diacylglycerol O-acyltransferase / trehalose O-mycolyltransferase / mycolyltransferase Ag85: CAMM_11865.

## Other genes on the map
* CAMM_01040: membrane protein [K13686; EC 2.4.2.46]
* CAMM_06160: arabinofuranosyl transferase [K16647; EC 2.4.2.47]
* CAMM_11700: membrane protein [K16648; EC 2.4.2.-]
* CAMM_10045: LytR family transcriptional regulator [K27775]

## Modules complete in this genome
* Galactofuranan biosynthesis, decaprenyl phosphate + UDP-GlcNAc (+ dTDP-Rha/UDP-Galf) => GL-5 (M00888)
